Glutathione metabolism in Actinophytocola xanthii

Class: Sulfur metabolism. Proteins placed by automatic annotation (unreviewed entries).

Member: glutathione gamma-glutamate hydrolase (EC 3.4.19.13); gamma-glutamyltransferase (EC 2.3.2.2). Genes: BU204_05240 (A0A1Q8CWE1)
  an S-substituted glutathione + H2O = an S-substituted L-cysteinylglycine + L-glutamate [RHEA:59468]
  an N-terminal (5-L-glutamyl)-[peptide] + an alpha-amino acid = 5-L-glutamyl amino acid + an N-terminal L-alpha-aminoacyl-[peptide] [RHEA:23904]
  glutathione + H2O = L-cysteinylglycine + L-glutamate [RHEA:28807]
